MapMan bin: Lipid metabolism > lipid trafficking > endoplasmic reticulum-plastid lipid transfer > lipid trafficking cofactor (TGD5)
Species: Utricularia gibba
Database: MapMan bin assignment (PLAZA 5.0)
Identifier: 5.8.2.4
Parent bin: Lipid metabolism > lipid trafficking > endoplasmic reticulum-plastid lipid transfer

Genes assigned to this bin (1):
- unitig_578.g16136
